MapMan bin: Protein homeostasis > autophagy > phagophore expansion > ATG12-ATG5-ATG16 conjugation system > ATG12-conjugation E2 protein (ATG10)
Species: Daucus carota
Database: MapMan bin assignment (PLAZA 5.0)
Identifier: 19.3.3.3.4
Parent bin: Protein homeostasis > autophagy > phagophore expansion > ATG12-ATG5-ATG16 conjugation system

Genes assigned to this bin (1):
- DCAR_018609
